Organism: Physcomitrium patens
Source: MapMan bin assignment (MapMan 3, cosmoss V1.6)

Genes assigned to this bin (34):
Pp1s138_47V6.1 Pp1s138_47V6.2 Pp1s145_119V6.1 Pp1s14_30V6.1 Pp1s150_19V6.1 Pp1s157_11V6.1 Pp1s162_17V6.1 Pp1s162_17V6.2 Pp1s197_52V6.1 Pp1s1_72V6.1 Pp1s1_72V6.2 Pp1s218_3V6.1 Pp1s218_3V6.2 Pp1s268_55V6.1 Pp1s268_55V6.2 Pp1s26_166V6.1 Pp1s26_167V6.1 Pp1s270_88V6.1 Pp1s270_88V6.2 Pp1s270_88V6.3 Pp1s270_88V6.4 Pp1s27_327V6.1 Pp1s284_2V6.1 Pp1s312_32V6.1 Pp1s389_50V6.1
Pp1s40_200V6.1 Pp1s447_13V6.1 Pp1s51_57V6.1 Pp1s51_57V6.2 Pp1s54_130V6.1 Pp1s6_62V6.1 Pp1s6_62V6.2 Pp1s85_128V6.1 Pp1s98_31V6.1

MapMan bin: misc > beta 1,3 glucan hydrolases > glucan endo-1,3-beta-glucosidase
Identifier: 26.4.1
Parent bin: misc > beta 1,3 glucan hydrolases
